Organism: Saccharomyces cerevisiae RM11-1a. Proteins placed by automatic annotation (unreviewed entries).

Other members. Genes: SCRG_04671 (B3LS87)

Pathway: glycerol degradation via glycerol kinase pathway (polyol metabolism) in Saccharomyces cerevisiae RM11-1a.
